MapMan bin: Protein modification > glycosylation > N-linked glycosylation > complex N-glycan maturation > class-I alpha-mannosidase I
Species: Oryza sativa ssp. indica
Database: MapMan bin assignment (PLAZA 5.0)
Identifier: 18.1.1.6.3
Parent bin: Protein modification > glycosylation > N-linked glycosylation > complex N-glycan maturation

Genes assigned to this bin (1):
- OsR498G0409240400.01
